Organism: Biostraticola tofi. Proteins placed by automatic annotation (unreviewed entries).

Sub-pathway: L-leucine from 3-methyl-2-oxobutanoate
Step 1 of 4: 2-isopropylmalate synthase (EC 2.3.3.13). Genes: leuA (EDC52_102478, A0A4R3Z5E7)
  3-methyl-2-oxobutanoate + acetyl-CoA + H2O = (2S)-2-isopropylmalate + CoA + H(+) [RHEA:21524]
Step 2 of 4: 3-isopropylmalate dehydratase (EC 4.2.1.33). Genes: leuC (EDC52_102476, A0A4R3Z213), leuD (EDC52_102475, A0A4R3Z296)
  (2R,3S)-3-isopropylmalate = (2S)-2-isopropylmalate [RHEA:32287]
Step 3 of 4: 3-isopropylmalate dehydrogenase (EC 1.1.1.85). Genes: leuB (EDC52_102477, A0A4R3Z2I7)
  (2R,3S)-3-isopropylmalate + NAD(+) = 4-methyl-2-oxopentanoate + CO2 + NADH [RHEA:32271]
Step 4 of 4: branched-chain-amino-acid transaminase (EC 2.6.1.42). Genes: ilvE (EDC52_108137, A0A4R3YN39)
  L-leucine + 2-oxoglutarate = 4-methyl-2-oxopentanoate + L-glutamate [RHEA:18321]
  L-valine + 2-oxoglutarate = 3-methyl-2-oxobutanoate + L-glutamate [RHEA:24813]
  L-isoleucine + 2-oxoglutarate = (S)-3-methyl-2-oxopentanoate + L-glutamate [RHEA:24801]

Pathway: L-leucine biosynthesis (amino-acid biosynthesis) in Biostraticola tofi.
